IMP biosynthesis via salvage pathway in Saliterribacillus persicus

Class: Purine metabolism. Proteins placed by automatic annotation (unreviewed entries).

Sub-pathway: IMP from hypoxanthine
Step 1 of 1: hypoxanthine phosphoribosyltransferase (EC 2.4.2.8). Genes: DFR57_12011 (A0A368X4T8)
  IMP + diphosphate = hypoxanthine + 5-phospho-alpha-D-ribose 1-diphosphate [RHEA:17973]
  GMP + diphosphate = guanine + 5-phospho-alpha-D-ribose 1-diphosphate [RHEA:25424]
